Organism: Clostridium bovifaecis. Proteins placed by automatic annotation (unreviewed entries).

Other members. Genes: menA (GOM49_01385, A0A6I6END3)

Pathway: menaquinone biosynthesis (quinol/quinone metabolism) in Clostridium bovifaecis.
